Pyridoxal 5'-phosphate salvage in Polaribacter aquimarinus

Class: Cofactor metabolism. Proteins placed by automatic annotation (unreviewed entries).

Sub-pathway: pyridoxal 5'-phosphate from pyridoxine 5'-phosphate
Step 1 of 1: pyridoxal 5'-phosphate synthase (EC 1.4.3.5). Genes: pdxH (DIS07_00680, A0A2U2JDG4)
  pyridoxine 5'-phosphate + O2 = pyridoxal 5'-phosphate + H2O2 [RHEA:15149]
  pyridoxamine 5'-phosphate + O2 + H2O = pyridoxal 5'-phosphate + H2O2 + NH4(+) [RHEA:15817]
